Cysteine biosynthesis in Caenibius tardaugens NBRC 16725

Genome GCF_003860345.1 (Alphaproteobacteria); 6 of 8 orthologous groups present.

- CysN, Sulfate adenylyltransferase large subunit (COG2895; EC 2.7.7.4): EGO55_RS09265 (WP_021689699.1, 639 aa)
  sulfate + ATP + H(+) = adenosine 5'-phosphosulfate + diphosphate
- CysC, Adenylylsulfate kinase (COG0529; EC 2.7.1.25): EGO55_RS09265 (WP_021689699.1, 639 aa)
  adenosine 5'-phosphosulfate + ATP = 3'-phosphoadenylyl sulfate + ADP + H(+)
- CysH, Phosphoadenylyl sulfate (PAPS) reductase (COG0175; EC 1.8.4.8): EGO55_RS09270 (WP_021689698.1, 299 aa), EGO55_RS13350 (WP_021690403.1, 266 aa), EGO55_RS18350 (WP_021690673.1, 381 aa)
  [thioredoxin]-disulfide + sulfite + adenosine 3',5'-bisphosphate + 2 H(+) = [thioredoxin]-dithiol + 3'-phosphoadenylyl sulfate
- CysI, Sulfite reductase beta subunit (hemoprotein) (COG0155; EC 1.8.1.2): EGO55_RS10450 (WP_021691701.1, 544 aa), EGO55_RS13360 (WP_021690405.1, 544 aa), EGO55_RS18800 (WP_021690584.1, 382 aa)
  hydrogen sulfide + 3 NADP(+) + 3 H2O = sulfite + 3 NADPH + 4 H(+)
- CysE, Serine acetyltransferase (COG1045; EC 2.3.1.30): EGO55_RS10135 (WP_021689526.1, 325 aa), EGO55_RS16510 (WP_021688267.1, 234 aa)
  L-serine + acetyl-CoA = O-acetyl-L-serine + CoA
- CysK, Cysteine synthase (COG0031; EC 2.5.1.47): EGO55_RS13195 (WP_021690374.1, 336 aa), EGO55_RS16600 (WP_021688249.1, 307 aa), EGO55_RS19205 (WP_021690505.1, 305 aa)
  O-acetyl-L-serine + hydrogen sulfide = L-cysteine + acetate
Not found in this genome: MET3 (COG2046), CysJ (COG0369)
